Organism: Utricularia gibba
Source: MapMan bin assignment (PLAZA 5.0)

Genes assigned to this bin (1):
- unitig_37.g12342

MapMan bin: Protein translocation > peroxisome > PEX19 insertion system > chaperone component PEX19
Identifier: 23.4.2.1
Parent bin: Protein translocation > peroxisome > PEX19 insertion system
